Guanine degradation in Candidatus Pantoea deserta

Class: Purine metabolism. Proteins placed by automatic annotation (unreviewed entries).

Sub-pathway: xanthine from guanine
Step 1 of 1: guanine deaminase (EC 3.5.4.3). Genes: guaD (BBB56_17005, A0A3N4PED3)
  guanine + H2O + H(+) = xanthine + NH4(+) [RHEA:14665]
